A KEGG organism pathway
Organism: Strigops habroptila (Kakapo) (Eukaryotes > Animals > Birds > Psittaciformes)
Derived from the reference map by orthology, which does not show that the pathway is active here.

## Interactions and regulation (reference wiring, genes placed by orthology)
  NRCAM binds NRCAM.
  NRCAM activates the complex of NRP2 + PLXNA2/PLXNA4/PLXNA1, ANK2/ANK3, EZR and KCNQ2/KCNQ3.
  ANK2/ANK3 binds SPTBN4 group (SPTBN4, SPTBN5, SPTBN1, SPTAN1, SPTBN2).
  EZR binds ACTB/ACTG1/115612443 [ACTB_G1].
  NFASC binds NRCAM.
  CNTN1/CNTN2 binds NRCAM.
  GLDN binds NRCAM.
  NTN3/NTN1 binds DCC.
  DCC activates PTK2, PAK1 and PLCG1/PLCG2/115613957 [PLCG1].
  PTK2 activates FYN/FGR/SRC.
  FYN/FGR/SRC activates RHOA.
  PLCG1/PLCG2/115613957 [PLCG1] activates D-myo-Inositol 1,4,5-trisphosphate.
  PAK1 activates CDC42 and RAC1.
  NTN3/NTN1 binds the complex of UNC5B group (UNC5B, UNC5C, UNC5A, UNC5D) + DCC.
  The complex of UNC5B group + DCC activates PTPN11/115617351 [PTPN11].
  SRC activates the complex of UNC5B group + DCC by phosphorylation.
  PTK2 activates the complex of UNC5B group + DCC by phosphorylation.
  JAM2/JAM3 binds JAM2.
  JAM2 activates the complex of PARD3 + PARD6G group (PARD6G, PARD6B, 115619145 [PARD6], 115619805 [PARD6]) + PRKCI and TJP1/TJP2.
  ITGA4/ITGB1 binds JAM2.
  JAM2/JAM3 binds JAM3.
  JAM3 activates the complex of PARD3 + PARD6G group + PRKCI and TJP1/TJP2.
  CXADR binds JAM3.
  ITGB2 binds JAM3.
  AFDN activates RAP1A/RAP1B.
  RAPGEF6/RAPGEF2 activates RAP1A/RAP1B.
  L1CAM binds L1CAM.
  L1CAM activates KDR, FGFR1, the complex of NRP1 + PLXNA2/PLXNA4/PLXNA1, ANK2/ANK3, EZR and MAP2.
  MAP2 binds TUBA8 group (TUBA8, TUBA1A, TUBB, TUBB6, TUBB1, TUBB4B, TUBB3, 115602249 [TUBA], 115605668 [TUBA], 115605713 [TUBA], 115605751 [TUBA], 115608292 [TUBA], 115608293 [TUBA], 115611153 [TUBA], 115618643 [TUBA], 115618644 [TUBA], 115615078 [TUBB]).
  CNTN1/CNTN2 binds L1CAM.
  GLDN binds NFASC.
  NFASC activates ANK2/ANK3, EZR and SCN8A.
  SLIT1/SLIT2 binds ROBO1/ROBO2.
  ROBO1/ROBO2 activates SRGAP2/SRGAP1/SRGAP3 and ABL1.
  ROBO1/ROBO2 inhibits AKT2/AKT1/AKT3.
  ABL1 inhibits CTNNB1 by phosphorylation.
  CTNNB1 binds CDH2.
  SRGAP2/SRGAP1/SRGAP3 inhibits CDC42 and RHOA.
  AKT2/AKT1/AKT3 inhibits GSK3B by phosphorylation.
  GSK3B inhibits CTNNB1 by phosphorylation.
  ROBO3 activates ROBO1/ROBO2.
  ITGB3 binds JAM3.
  IGSF5 binds IGSF5.
  IGSF5 activates MAGI1.
  JAML/JAM3 binds CXADR.
  CXADR activates TJP1, MPDZ, MAGI1 and RAPGEF6.
  MAGI1 activates RAP1A/RAP1B.
  RAPGEF6 activates RAP1A/RAP1B.
  CXADR binds CXADR.
  NRCAM binds NFASC.
  The complex of CNTNAP1 + CNTN1 binds NFASC.
  SLIT2 binds ROBO2.
  ROBO2 activates SRGAP2/SRGAP1/SRGAP3.
  SRGAP2/SRGAP1/SRGAP3 inhibits the complex of MYH9/MYH11/MYH10 + MYL9 group (MYL9, MYL6, 115612260 [MYL12], 115612266 [MYL12]).
  The complex of WASL + PAK4 group (PAK4, PAK6, PAK1, PAK2, PAK3, PAK5) activates ACTB/ACTG1/115612443 [ACTB_G1].
  ESAM binds ESAM.
  ESAM activates MAGI1.
  CLMP binds CLMP.
  CLMP activates TJP1.
  JAML binds JAML.
  CXADR binds JAML.
  CNTN1 binds CNTN1.
  CNTN1 activates EPB41L2/EPB41L3/EPB41L1 and FYN/FGR.
  EPB41L2/EPB41L3/EPB41L1 binds SPTAN1/SPTBN2.
  NFASC binds CNTN1.
  L1CAM binds CNTN1.
  NRCAM binds CNTN1.
  PTPRZ1 binds CNTN1.
  CNTN2 binds CNTN2.
  CNTN2 activates EPB41L2/EPB41L3/EPB41L1, KCNA2 group (KCNA2, KCNA4, KCNA6, 115605693 [KCNA1]) and LYN.
  CNTNAP1 activates CNTN1.
  SLIT2 binds the complex of ROBO1 + ROBO4.
  The complex of ROBO1 + ROBO4 activates UNC5B group, CDC42, PXN and GIT1.
  UNC5B group inhibits KDR.
  GIT1 inhibits ARF6.
  ARF6 activates RAC1.
  PXN inhibits ARF6.
  CDC42 activates BAIAP2.
  BAIAP2 indirectly activates ACTB/ACTG1/115612443 [ACTB_G1].
  ITGA4/ITGB1 binds JAML.
  PTPRD/PTPRF/PTPRS binds PTPRD/PTPRF/PTPRS.
  PTPRD/PTPRF/PTPRS activates PPFIA4/PPFIA2/PPFIA1, the complex of CASKIN1/CASKIN2 + CASK and TRIO.
  PPFIA4/PPFIA2/PPFIA1 activates ERC1, RIMS1, GIT1 and GRIP1/GRIP2.
  TRIO activates RHOA and RAC1.
  LRFN5 binds PTPRD/PTPRF/PTPRS.
  LRRC4C binds PTPRF.
  NCAM2/NCAM1 binds CNTN2.
  L1CAM binds CNTN2.
  NRCAM binds CNTN2.
  APP binds CNTN2.
  PTPRZ1 binds CNTN2.
  CNTNAP2 activates CNTN2.
  KIRREL1/KIRREL3 binds KIRREL1/KIRREL3.
  KIRREL1/KIRREL3 activates CD2AP, TJP1, NCK2, the complex of PARD3 + PARD6G group + PRKCI and CASK.
  NCK2 indirectly activates WASL.
  WASL indirectly activates ARPC5 group (ARPC5, ARPC5L, ARPC4, ARPC3, ARPC1A, ARPC1B, ACTR3B, ACTR3, ACTR2, ARPC2).
  ARPC5 group activates ACTB/ACTG1/115612443 [ACTB_G1].
  TJP1 indirectly activates MAGI1/MAGI2.
  MAGI1/MAGI2 activates ACTB/ACTG1/115612443 [ACTB_G1].
  CD2AP indirectly activates NPHS2.
  NPHS2 activates TRPC6 and ACTB/ACTG1/115612443 [ACTB_G1].
  NTRK3 binds PTPRS.
  PTPRS activates CTNNB1 by dephosphorylation.
  CTNNB1 binds 115619277 [CDH1].
  LRRTM4 binds PTPRS.
  SLITRK1 group (SLITRK1, SLITRK5, SLITRK6, SLITRK2) binds PTPRS.
  IL1RAPL1/IL1RAPL2 binds PTPRD.
  PTPRD activates MTSS1.
  IL1RAP binds PTPRD.
  NLGN3/NLGN4X/NLGN1 binds PTPRD.
  MPZ binds MPZ.
  MPZ activates 115607857 [PMP2] and MBP.
  RHOA/RAC1 indirectly activates PTK2, BCAR1/115619013 [BCAR1], PXN and MYLK3 group (MYLK3, MYLK4, MYLK, MYLK2, 115617760 [MYLK], 115619000 [MYLK]).
  RHOA/RAC1 activates MSN/RDX/EZR and ACTN4/ACTN1.
  ACTN4/ACTN1 binds ACTB/ACTG1/115612443 [ACTB_G1].
  MSN/RDX/EZR binds ACTB/ACTG1/115612443 [ACTB_G1].
  PRKCA/PRKCB/PRKCG indirectly activates MAPK13 group (MAPK13, MAPK14, MAPK12, MAPK11), MAPK8/MAPK10/MAPK9 and MAPK1.
  SLITRK1/SLITRK3/SLITRK2 binds PTPRD.
  NECTIN3/NECTIN4/115616340 [NECTIN1] binds 115616340 [NECTIN1].
  115616340 [NECTIN1] activates AFDN.
  AFDN activates LMO7, SSX2IP, ACTN4/ACTN1, SORBS1, VCL and CDC42.
  SSX2IP activates ACTB/ACTG1/115612443 [ACTB_G1].
  LMO7 activates ACTB/ACTG1/115612443 [ACTB_G1].
  ACTN4/ACTN1 activates ACTB/ACTG1/115612443 [ACTB_G1].
  CDC42 indirectly activates IQGAP1.
  RAP1A/RAP1B indirectly activates IQGAP1.
  SORBS1 activates ACTB/ACTG1/115612443 [ACTB_G1].
  VCL activates ACTB/ACTG1/115612443 [ACTB_G1].
  CD96 binds 115616340 [NECTIN1].
  GD1b/D-Galactosyl-N-acetyl-D-galactosaminyl-(N-acetylneuraminyl)-D-galactosyl-D-glucosylceramide/N-Acetylneuraminyl-D-galactosyl-N-acetyl-D-galactosaminyl-(N-acetylneuraminyl)-D-galactosyl-D-glucosylceramide binds MAG.
  MAG activates TUBA8 group and DYNLL2/115614441 [DYNLL]/115614442 [DYNLL].
  NECTIN3/NECTIN4/115616340 [NECTIN1] binds NECTIN3.
  NECTIN3 activates AFDN.
  NECTIN4/115616340 [NECTIN1] binds NECTIN4.
  NECTIN4 activates AFDN.
  CADM1 group (CADM1, CADM2, 115602650 [CADM3], 115616340 [NECTIN1]) binds 115602650 [CADM3].
  115602650 [CADM3] activates CASK, MPP3/PALS2 and EPB41L2/EPB41L3/EPB41L1.
  MPP3/PALS2 indirectly activates ACTB/ACTG1/115612443 [ACTB_G1].
  CASK indirectly activates ACTB/ACTG1/115612443 [ACTB_G1].
  EPB41L2/EPB41L3/EPB41L1 indirectly activates ACTB/ACTG1/115612443 [ACTB_G1].
  CADM2 group (CADM1, CADM2, NECTIN3, 115602650 [CADM3]) binds CADM1.
  CADM1 activates CASK, MPP3/PALS2 and EPB41L2/EPB41L3/EPB41L1.
  115602662 [CD244] activates SH2D1A, SH2D1B, PTPN6/PTPN11/115617351 [PTPN11], INPP5D and CSK.
  SH2D1A activates FYN/FGR/LCK.
  FYN/FGR/LCK activates PRKCQ and INPP5D by phosphorylation.
  INPP5D indirectly activates DOK1/DOK2.
  DOK1/DOK2 indirectly activates RASA1/115619024 [RASA1].
  SH2D1B activates FYN/FGR.
  FYN/FGR activates PLCG1/PLCG2/115613957 [PLCG1] by phosphorylation.
  PLCG1/PLCG2/115613957 [PLCG1] indirectly activates Calcium cation.
  PLCG1/PLCG2/115613957 [PLCG1] indirectly activates MAPK1.
  CRTAM binds CADM1.
  CD226 activates the complex of ITGB2/115603007 [ITGAL] + FYN/FGR and GRB2.
  GRB2 activates LCP2.
  GRB2 indirectly activates PIK3R2 group (PIK3R2, PIK3R1, PIK3CA, PIK3CB, PIK3CD, 115611400 [PIK3R1_2_3]).
  PIK3R2 group indirectly activates AKT2/AKT1/AKT3.
  AKT2/AKT1/AKT3 inhibits FOXO1 by phosphorylation.
  LCP2 indirectly activates VAV3/VAV2.
  VAV3/VAV2 indirectly activates PLCG1/PLCG2/115613957 [PLCG1].
  GRB2 activates INPP5D.
  INPP5D indirectly inhibits MAP2K1/MAP2K2, PIK3R2 group and TRAF6.
  CD80 binds CD28.
  CD28 activates PIK3R2 group and GRB2.
  PIK3R2 group indirectly activates PDPK1.
  PDPK1 indirectly activates AKT2/AKT1/AKT3.
  115601670 [CD86] binds CD28.
  115616340 [NECTIN1] binds CD96.
  CD96 activates GRB2.

## Genes
  MYLK3 (115601275): myosin light chain kinase 3 isoform X1 [K00907; EC 2.7.11.18]
  MYLK4 (115604769): myosin light chain kinase family member 4 [K00907; EC 2.7.11.18]
  MYLK (115608319): myosin light chain kinase, smooth muscle isoform X1 [K00907; EC 2.7.11.18]
  MYLK2 (115615392): myosin light chain kinase 2, skeletal/cardiac muscle [K00907; EC 2.7.11.18]
  115617760: myosin light chain kinase, smooth muscle-like isoform X1 [K00907; EC 2.7.11.18]
  115619000: LOW QUALITY PROTEIN: myosin light chain kinase 3-like [K00907; EC 2.7.11.18]
  PIK3CA (115611164): phosphatidylinositol 4,5-bisphosphate 3-kinase catalytic subunit alpha isoform isoform X1 [K00922; EC 2.7.1.153]
  PIK3CB (115611766): phosphatidylinositol 4,5-bisphosphate 3-kinase catalytic subunit beta isoform isoform X1 [K00922; EC 2.7.1.153]
  PIK3CD (115617305): phosphatidylinositol 4,5-bisphosphate 3-kinase catalytic subunit delta isoform [K00922; EC 2.7.1.153]
  115613957: 1-phosphatidylinositol 4,5-bisphosphate phosphodiesterase gamma-1-like [K01116; EC 3.1.4.11]
  PLCG1 (115615084): 1-phosphatidylinositol 4,5-bisphosphate phosphodiesterase gamma-1 isoform X1 [K01116; EC 3.1.4.11]
  CTNNB1 (115619830): catenin beta-1 [K02105]
  115611400: phosphatidylinositol 3-kinase regulatory subunit gamma isoform X1 [K02649]
  PIK3R2 (115618216): phosphatidylinositol 3-kinase regulatory subunit beta [K02649]
  PIK3R1 (115619483): phosphatidylinositol 3-kinase regulatory subunit alpha isoform X1 [K02649]
  PRKCA (115616723): protein kinase C alpha type [K02677; EC 2.7.11.13]
  GSK3B (115601531): glycogen synthase kinase-3 beta isoform X1 [K03083; EC 2.7.11.26]
  INPP5D (115612089): phosphatidylinositol 3,4,5-trisphosphate 5-phosphatase 1 isoform X1 [K03084; EC 3.1.3.86]
  TRAF6 (115606662): TNF receptor-associated factor 6 [K03175; EC 2.3.2.27]
  FGA (115610188): fibrinogen alpha chain [K03903]
  FGB (115610189): fibrinogen beta chain [K03904]
  FGG (115610187): fibrinogen gamma chain [K03905]
  PARD3 (115610111): partitioning defective protein 3 [K04237]
  RASA1 (115600675): Ras GTPase-activating protein 1 [K04352]
  115619024: Ras GTPase-activating protein 1 [K04352]
  RAP1A (115602460): Ras-related protein Rap-1A [K04353]
  FGFR1 (115618404): fibroblast growth factor receptor 1 isoform X1 [K04362; EC 2.7.10.1]
  GRB2 (115616466): growth factor receptor-bound protein 2 [K04364]
  MAP2K1 (115612648): dual specificity mitogen-activated protein kinase kinase 1 [K04368; EC 2.7.12.2]
  MAP2K2 (115618167): dual specificity mitogen-activated protein kinase kinase 2 [K04369; EC 2.7.12.2]
  MAPK1 (115614282): mitogen-activated protein kinase 1 [K04371; EC 2.7.11.24]
  RAC1 (115607090): ras-related C3 botulinum toxin substrate 1 isoform X1 [K04392]
  CDC42 (115617517): cell division control protein 42 homolog isoform X1 [K04393]
  PAK1 (115604297): serine/threonine-protein kinase PAK 1 [K04409; EC 2.7.11.1]
  PAK2 (115611137): serine/threonine-protein kinase PAK 2 [K04410; EC 2.7.11.1]
  MAPK8 (115608097): mitogen-activated protein kinase 8 isoform X1 [K04440; EC 2.7.11.24]
  MAPK10 (115610508): mitogen-activated protein kinase 10 isoform X1 [K04440; EC 2.7.11.24]
  MAPK9 (115615620): mitogen-activated protein kinase 9 isoform X1 [K04440; EC 2.7.11.24]
  MAPK13 (115602374): mitogen-activated protein kinase 13 isoform X1 [K04441; EC 2.7.11.24]
  MAPK14 (115602375): mitogen-activated protein kinase 14 isoform X1 [K04441; EC 2.7.11.24]
  MAPK12 (115604848): mitogen-activated protein kinase 12 isoform X1 [K04441; EC 2.7.11.24]
  MAPK11 (115604850): mitogen-activated protein kinase 11 isoform X1 [K04441; EC 2.7.11.24]
  AKT2 (115603334): RAC-beta serine/threonine-protein kinase isoform X1 [K04456; EC 2.7.11.1]
  AKT1 (115606664): RAC-alpha serine/threonine-protein kinase [K04456; EC 2.7.11.1]
  AKT3 (115613872): RAC-gamma serine/threonine-protein kinase isoform X1 [K04456; EC 2.7.11.1]
  RHOA (115614455): transforming protein RhoA [K04513]
  APP (115604313): amyloid beta A4 protein [K04520]
  IL1RAP (115611827): interleukin 1 receptor accessory protein [K04723]
  SCN8A (115618665): voltage-gated sodium channel type VIII alpha [K04840]
  115605693: potassium voltage-gated channel Shaker-related subfamily A member 1 [K04874]
  KCNA2 (115602261): potassium voltage-gated channel Shaker-related subfamily A member 2 [K04875]
  KCNA4 (115607357): potassium voltage-gated channel Shaker-related subfamily A member 4 [K04877]
  KCNA6 (115604938): potassium voltage-gated channel Shaker-related subfamily A member 6 [K04879]
  KCNQ2 (115615276): potassium voltage-gated channel KQT-like subfamily member 2 [K04927]
  KCNQ3 (115615024): potassium voltage-gated channel KQT-like subfamily member 3 [K04928]
  TRPC6 (115603644): transient receptor potential cation channel subfamily C member 6 [K04969]
  KDR (115610949): vascular endothelial growth factor receptor 2 isoform X1 [K05098; EC 2.7.10.1]
  NTRK3 (115612869): NT-3 growth factor receptor isoform X1 [K05101; EC 2.7.10.1]
  IL1RAPL1 (115604128): interleukin 1 receptor accessory protein-like [K05170]
  IL1RAPL2 (115613140): interleukin 1 receptor accessory protein-like [K05170]
  CD80 (115601699): T-lymphocyte activation antigen CD80 [K05412]
  115601670: T-lymphocyte activation antigen CD86-like [K05413]
  BAIAP2 (115616669): BAI1-associated protein 2 [K05627]
  MAGI2 (115604960): atrophin-1 interacting protein 1 [K05629]
  MAGI1 (115614374): atrophin-1 interacting protein 3 (BAI1-associated protein 1) [K05631]
  115619277: LOW QUALITY PROTEIN: cadherin-1-like [K05689]
  ACTB (115606888): actin, cytoplasmic 1 [K05692]
  115612443: actin, cytoplasmic type 5 [K05692]
  ACTG1 (115616751): actin, cytoplasmic 2 [K05692]
  PTPRF (115611240): receptor-type tyrosine-protein phosphatase F [K05695; EC 3.1.3.48]
  PTPN6 (115601596): tyrosine-protein phosphatase non-receptor type 6 [K05697; EC 3.1.3.48]
  ACTN4 (115603328): alpha-actinin-4 isoform X1 [K05699]
  ACTN1 (115606838): alpha-actinin-1 isoform X1 [K05699]
  VCL (115609134): vinculin isoform X1 [K05700]
  TJP1 (115612992): tight junction protein 1 [K05701]
  AFDN (115613626): afadin [K05702]
  FYN (115609359): tyrosine-protein kinase Fyn isoform X1 [K05703; EC 2.7.10.2]
  FGR (115615745): tyrosine-protein kinase Fgr isoform X1 [K05703; EC 2.7.10.2]
  SRC (115615139): proto-oncogene tyrosine-protein kinase Src isoform X1 [K05704; EC 2.7.10.2]
  115603007: integrin alpha-L-like [K05718]
  ITGB1 (115615651): integrin beta-1 [K05719]
  PTK2 (115614758): focal adhesion kinase 1 isoform X1 [K05725; EC 2.7.10.2]
  BCAR1 (115601091): breast cancer anti-estrogen resistance 1 [K05726]
  115619013: breast cancer anti-estrogen resistance 1 [K05726]
  CSK (115613064): tyrosine-protein kinase CSK [K05728; EC 2.7.10.4]
  VAV3 (115612175): guanine nucleotide exchange factor VAV [K05730]
  VAV2 (115617141): guanine nucleotide exchange factor VAV [K05730]
  PAK3 (115612689): serine/threonine-protein kinase PAK 3 [K05733; EC 2.7.11.1]
  PAK4 (115603348): serine/threonine-protein kinase PAK 4 isoform X1 [K05734; EC 2.7.11.1]
  PAK6 (115606951): serine/threonine-protein kinase PAK 6 isoform X1 [K05735; EC 2.7.11.1]
  PAK5 (115609694): serine/threonine-protein kinase PAK 5 [K05736; EC 2.7.11.1]
  GIT1 (115601924): G protein-coupled receptor kinase interactor 1 [K05737]
  ARPC5 (115611639): actin-related protein 2/3 complex subunit 5 [K05754]
  ARPC5L (115617161): actin-related protein 2/3 complex subunit 5-like protein [K05754]
  ARPC4 (115614924): actin-related protein 2/3 complex subunit 4 [K05755]
  ARPC3 (115614154): actin-related protein 2/3 complex subunit 3 [K05756]
  ARPC1A (115606808): actin-related protein 2/3 complex subunit 1A [K05757]
  ARPC1B (115606809): actin-related protein 2/3 complex subunit 1B [K05757]
  ARPC2 (115608930): actin-related protein 2/3 complex subunit 2 [K05758]
  PXN (115614765): paxillin [K05760]
  RDX (115604601): radixin isoform X1 [K05762]
  MSN (115612448): moesin [K05763]
  LYN (115606875): tyrosine-protein kinase Lyn isoform X1 [K05854; EC 2.7.10.2]
  LCK (115615863): tyrosine-protein kinase Lck [K05856; EC 2.7.10.2]
  PLCG2 (115619893): 1-phosphatidylinositol 4,5-bisphosphate phosphodiesterase gamma-2 [K05859; EC 3.1.4.11]
  PRKCI (115611447): protein kinase C iota type isoform X1 [K06069; EC 2.7.11.13]
  115616340: poliovirus receptor-related protein 1 [K06081]
  LMO7 (115604002): F-box protein 20 [K06084]
  SSX2IP (115611800): afadin- and alpha-actinin-binding protein [K06085]
  SORBS1 (115608820): sorbin and SH3 domain containing protein 1 [K06086]
  PARD6G (115610044): partitioning defective 6 homolog gamma [K06093]
  PARD6B (115615123): partitioning defective 6 homolog beta [K06093]
  115619145: partitioning defective 6 homolog beta-like [K06093]
  115619805: partitioning defective 6 homolog beta-like isoform X1 [K06093]
  MPDZ (115619629): multiple PDZ domain protein [K06095]
  TJP2 (115619636): tight junction protein 2 [K06098]
  CASK (115604193): peripheral plasma membrane protein CASK isoform X1 [K06103; EC 2.7.11.1]
  SPTAN1 (115617063): spectrin alpha chain, non-erythrocytic 1 isoform X1 [K06114]
  SPTBN4 (115603331): spectrin beta chain, non-erythrocytic 4 isoform X1 [K06115]
  SPTBN5 (115606920): LOW QUALITY PROTEIN: spectrin beta chain, non-erythrocytic 5 [K06115]
  SPTBN1 (115609276): spectrin beta chain, non-erythrocytic 1 isoform X1 [K06115]
  PDPK1 (115607169): 3-phosphoinositide-dependent protein kinase 1 isoform X1 [K06276; EC 2.7.11.1]
  CD2 (115601554): T-cell surface antigen CD2 [K06449]
  ITGB2 (115608455): integrin beta-2 [K06464]
  CD28 (115608412): CD28 antigen [K06470]
  ITGA4 (115608332): integrin alpha-4 [K06483]
  NCAM2 (115604022): neural cell adhesion molecule [K06491]
  NCAM1 (115616262): neural cell adhesion molecule [K06491]
  ITGB3 (115617744): integrin beta-3 isoform X1 [K06493]
  CD96 (115601542): CD96 antigen [K06517]
  L1CAM (115602851): L1 cell adhesion molecule [K06550]
  115603406: C-type lectin domain family 4 member L/M [K06563]
  CD226 (115604978): CD226 antigen [K06567]
  115602662: natural killer cell receptor 2B4 [K06582]
  NECTIN3 (115601544): poliovirus receptor-related protein 3 [K06592]
  NECTIN4 (115602530): poliovirus receptor-related 4 [K06593]
  ABL1 (115617013): tyrosine-protein kinase ABL1 isoform X1 [K06619; EC 2.7.10.2]
  NRP1 (115600548): neuropilin 1 [K06724]
  JAM2 (115603256): junctional adhesion molecule 2 [K06735]
  CDH2 (115612427): cadherin-2 isoform X1 [K06736]
  ROBO1 (115601538): roundabout, axon guidance receptor 1 [K06753]
  ROBO2 (115601481): roundabout homolog 2 isoform X1 [K06754]
  ROBO3 (115616238): roundabout, axon guidance receptor 3 [K06755]
  NRCAM (115605188): neuronal cell adhesion molecule [K06756]
  NFASC (115602336): neurofascin [K06757]
  CNTN1 (115605239): contactin 1 [K06759]
  CNTN2 (115602307): contactin 2 [K06760]
  DCC (115600853): deleted in colorectal carcinoma [K06765]
  MPZ (115602675): myelin protein zero [K06770]
  MAG (115603153): myelin associated glycoprotein [K06771]
  PTPRD (115619617): receptor-type tyrosine-protein phosphatase delta [K06777; EC 3.1.3.48]
  PTPRS (115618145): receptor-type tyrosine-protein phosphatase S [K06778; EC 3.1.3.48]
  115602650: cell adhesion molecule 3 [K06780]
  CADM1 (115616280): cell adhesion molecule 1 [K06781]
  CADM2 (115601549): cell adhesion molecule 2 [K06782]
  ROBO4 (115616413): roundabout, axon guidance receptor 4 [K06784]
  JAM3 (115616334): junctional adhesion molecule 3 [K06785]
  IGSF5 (115603913): junctional adhesion molecule 4 [K06786]
  ESAM (115616287): endothelial cell adhesion molecule [K06787]
  CXADR (115603840): coxsackievirus and adenovirus receptor [K06788]
  CLMP (115616250): adipocyte-specific adhesion molecule [K06789]
  NRP2 (115607813): neuropilin 2 [K06819]
  PLXNA2 (115602331): plexin A [K06820]
  PLXNA4 (115605198): plexin A [K06820]
  PLXNA1 (115614928): plexin A [K06820]
  SLIT1 (115608269): slit 1 [K06838]
  SLIT2 (115610633): slit 2 [K06839]
  NTN3 (115606647): netrin 1 [K06843]
  NTN1 (115616534): netrin 1 [K06843]
  FOXO1 (115603701): forkhead box protein O1 [K07201]
  PTPN11 (115614193): tyrosine-protein phosphatase non-receptor type 11 [K07293; EC 3.1.3.48]
  115617351: tyrosine-protein phosphatase non-receptor type 11 [K07293; EC 3.1.3.48]
  LCP2 (115615821): lymphocyte cytosolic protein 2 [K07361]
  115602249: tubulin alpha-8 chain [K07374]
  115605668: tubulin alpha-3 chain [K07374]
  115605713: tubulin alpha-3 chain-like [K07374]
  TUBA8 (115605750): tubulin alpha-8 chain isoform X1 [K07374]
  115605751: tubulin alpha-2 chain [K07374]
  115608292: tubulin alpha-4A chain-like [K07374]
  115608293: tubulin alpha-5 chain [K07374]
  115611153: tubulin alpha-3 chain isoform X1 [K07374]
  TUBA1A (115618641): tubulin alpha-1A chain [K07374]
  115618643: tubulin alpha-1B chain [K07374]
  115618644: tubulin alpha-1C chain [K07374]
  TUBB (115603458): tubulin beta chain [K07375]
  TUBB6 (115604599): tubulin beta-6 chain isoform X1 [K07375]
  TUBB1 (115615075): tubulin beta-1 chain isoform X1 [K07375]
  115615078: tubulin beta-2 chain [K07375]
  TUBB4B (115617253): tubulin beta-4B chain [K07375]
  TUBB3 (115619541): tubulin beta-3 chain [K07375]
  NLGN3 (115603082): neuroligin [K07378]
  NLGN4X (115603865): neuroligin [K07378]
  NLGN1 (115611787): neuroligin [K07378]
  CNTNAP1 (115617624): contactin associated protein 1 [K07379]
  CNTNAP2 (115617739): contactin associated protein-like 2 [K07380]
  UNC5B (115608902): netrin receptor unc-5 [K07521]
  UNC5C (115610708): netrin receptor unc-5 [K07521]
  UNC5A (115615582): netrin receptor unc-5 [K07521]
  UNC5D (115618493): netrin receptor unc-5 [K07521]
  LRRC4C (115606917): netrin-G1 ligand [K07523]
  SRGAP2 (115602368): SLIT-ROBO Rho GTPase activating protein [K07526]
  SRGAP1 (115605261): SLIT-ROBO Rho GTPase activating protein [K07526]
  SRGAP3 (115614151): SLIT-ROBO Rho GTPase activating protein [K07526]
  RAP1B (115605366): ras-related protein Rap-1b [K07836]
  ARF6 (115606688): ADP-ribosylation factor 6 [K07941]
  SH2D1B (115601592): SH2 domain-containing protein 1B [K07989]
  SH2D1A (115612657): SH2 domain-containing protein 1A [K07990]
  EZR (115613499): ezrin isoform X1 [K08007]
  RAPGEF2 (115610417): Rap guanine nucleotide exchange factor 2 [K08018]
  RAPGEF6 (115616108): Rap guanine nucleotide exchange factor 6 [K08020]
  PTPRZ1 (115605019): receptor-type tyrosine-protein phosphatase zeta [K08114; EC 3.1.3.48]
  TRIO (115600549): triple functional domain protein [K08810; EC 2.7.11.1]
  ANK2 (115605490): ankyrin-2 isoform X1 [K09255]
  ANK3 (115609119): ankyrin-3 isoform X1 [K09259]
  MYH9 (115604913): myosin-9 [K10352]
  MYH11 (115606818): myosin-11 isoform X1 [K10352]
  MYH10 (115616479): myosin-10 isoform X1 [K10352]
  DYNLL2 (115601901): dynein light chain 2, cytoplasmic isoform X1 [K10418]
  115614441: dynein light chain 1, cytoplasmic-like [K10418]
  115614442: dynein light chain 1, cytoplasmic [K10418]
  MAP2 (115608228): microtubule-associated protein 2 [K10430]
  MYL6 (115618723): myosin light polypeptide 6 isoform X1 [K12751]
  MYL9 (115615234): myosin regulatory light polypeptide 9 [K12755]
  115612260: myosin regulatory light chain 2, smooth muscle minor isoform isoform X1 [K12757]
  115612266: myosin regulatory light chain 2, smooth muscle minor isoform [K12757]
  CD2AP (115609619): CD2-associated protein isoform X1 [K13738]
  DOK1 (115603595): docking protein 1 [K14752]
  RIMS1 (115609611): regulating synaptic membrane exocytosis protein 1 [K15291]
  ERC1 (115605373): ELKS/RAB6-interacting/CAST family member 1 [K16072]
  LRFN5 (115607189): leucine-rich repeat and fibronectin type-III domain-containing protein 5 [K16358]
  CRTAM (115616235): cytotoxic and regulatory T-cell molecule [K16361]
  GLDN (115612631): gliomedin [K16364]
  IQGAP1 (115612920): ras GTPase-activating-like protein IQGAP1 isoform X1 [K16848]
  ACTR2 (115610083): actin-related protein 2 [K17260]
  MBP (115607956): myelin basic protein isoform X1 [K17269]
  PRKCQ (115605431): protein kinase C theta type [K18052; EC 2.7.11.13]
  NPHS2 (115612025): podocin [K18268]
  ACTR3B (115604935): actin-related protein 3B isoform X1 [K18584]
  ACTR3 (115608091): actin-related protein 3 isoform X1 [K18584]
  PRKCB (115606584): protein kinase C beta type isoform X1 [K19662; EC 2.7.11.13]
  PRKCG (115602904): LOW QUALITY PROTEIN: protein kinase C gamma type [K19663; EC 2.7.11.13]
  NCK2 (115603678): cytoplasmic protein NCK2 [K19862]
  MTSS1 (115613201): metastasis suppressor protein 1 [K20128]
  DOK2 (115618390): docking protein 2 [K20234]
  GRIP1 (115604662): glutamate receptor-interacting protein [K20251]
  GRIP2 (115614545): glutamate receptor-interacting protein [K20251]
  CASKIN1 (115607277): CASK-interacting protein [K21952]
  CASKIN2 (115616460): CASK-interacting protein [K21952]
  WASL (115605140): neural Wiskott-Aldrich syndrome protein isoform X1 [K23612]
  SPTBN2 (115614663): spectrin beta chain, non-erythrocytic 2 [K23932]
  EPB41L2 (115609474): band 4.1-like protein 1/2/3 [K23961]
  EPB41L3 (115612725): band 4.1-like protein 1/2/3 [K23961]
  EPB41L1 (115615150): band 4.1-like protein 1/2/3 [K23961]
  MPP3 (115617644): MAGUK p55 subfamily member 3 [K24049]
  115607857: myelin P2 protein [K24977]
  SLITRK1 (115604025): SLIT and NTRK-like protein 1 [K25832]
  SLITRK2 (115612839): SLIT and NTRK-like protein 2 [K25833]
  SLITRK3 (115611960): SLIT and NTRK-like protein 3 [K25834]
  SLITRK5 (115604056): SLIT and NTRK-like protein 5 [K25836]
  SLITRK6 (115604333): SLIT and NTRK-like protein 6 [K25837]
  KIRREL1 (115602629): Kirrel/Neph family protein [K25874]
  KIRREL3 (115616346): Kirrel/Neph family protein [K25874]
  PPFIA4 (115602439): liprin-alpha [K26226]
  PPFIA2 (115605226): liprin-alpha [K26226]
  PPFIA1 (115607144): liprin-alpha [K26226]
  JAML (115616376): junctional adhesion molecule-like [K28137]
  PALS2 (115609452): MAGUK p55 subfamily member 6 [K28619]
  LRRTM4 (115618483): leucine-rich repeat transmembrane neuronal protein 4 isoform X1 [K28622]

This pathway is IgSF CAM signaling - Strigops habroptila (Kakapo).
KEGG pathway shab04517
